One subsystem of Gut microbiome atlas model msp_0981, a genome-scale metabolic model of unclassified Holdemanella (metagenomic species pangenome msp_0981): 4 reactions.
The model file names no subsystems; reactions are grouped by the subsystem or pathway that their identifiers have in BiGG, VMH, KEGG or MetaCyc, so a group may be only a fragment of its pathway.

1. pyrimidine phosphatase, EC 3.1.3.-
   H2O + 5-Amino-6--5-phosphoribitylaminouracil → Phosphate + H+ + 4--1-D-Ribitylamino-5-aminouracil  (cytosol)

2. ATP:FMN adenylyltransferase, EC 2.7.7.2
   ATP + FMN → PPi + FAD  (cytosol)

3. Riboflavin-5-phosphate phosphohydrolase (acid optimum), EC 3.1.3.2
   H2O + FMN → Phosphate + H+ + Riboflavin  (cytosol)

4. ATP:riboflavin 5'-phosphotransferase, EC 2.7.1.26
   ATP + Riboflavin → ADP + FMN  (cytosol)

Subsystem: Riboflavin metabolism